EMBL GEMs Tetrasphaera elongata Lp2: Anaplerotic Reactions
Organism: Tetrasphaera elongata Lp2
6 reactions and 6 genes.
The model file names no subsystems; reactions are grouped by the subsystem or pathway that their identifiers have in BiGG, VMH, KEGG or MetaCyc, so a group may be only a fragment of its pathway.

- Acetyl-CoA + Glyoxylate + H2O → CoA + H+ + L-Malate in the cytosol. Malate synthase (EC 2.3.3.9), no gene assigned.
- L-Malate + NAD+ → CO2 + NADH + Pyruvate in the cytosol. Malic enzyme (NAD) (EC 1.1.1.39), encoded by WP_010851908.1 or WP_010852150.1.
- L-Malate + NADP+ → CO2 + NADPH + Pyruvate in the cytosol. Malic enzyme (NADP) (EC 1.1.1.40), encoded by WP_010852150.1.
- H2O + Diphosphate → H+ + 2 Phosphate in the cytosol. Inorganic diphosphatase (EC 3.6.1.1), encoded by WP_010849175.1 or WP_010851226.1.
- H2O + Inorganic triphosphate → H+ + Phosphate + Diphosphate in the cytosol. Inorganic triphosphatase (EC 3.6.1.25), encoded by WP_010851226.1.
- ATP + Oxaloacetate → ADP + CO2 + Phosphoenolpyruvate in the cytosol. Phosphoenolpyruvate carboxykinase (EC 4.1.1.49), encoded by WP_010850533.1 or WP_010850534.1.